Organism: Chara braunii
Source: MapMan bin assignment (PLAZA 5.0)

Genes assigned to this bin (1):
- CBR_g39652

MapMan bin: DNA damage response > base excision repair (BER) > flap structure-specific endonuclease (FEN1)
Identifier: 14.5.8
Parent bin: DNA damage response > base excision repair (BER)
